Tricarboxylic acid cycle in Bizionia argentinensis JUB59

Class: Carbohydrate metabolism. Proteins placed by automatic annotation (unreviewed entries).

Sub-pathway: (S)-malate from fumarate
Step 1 of 1: fumarate hydratase (EC 4.2.1.2). Genes: fumC (BZARG_298, G2E9T7)
  (S)-malate = fumarate + H2O [RHEA:12460]

Sub-pathway: isocitrate from oxaloacetate
Step 1 of 2: citrate synthase (unknown stereospecificity) (EC 2.3.3.16); citrate (Si)-synthase (EC 2.3.3.1). Genes: BZARG_852 (G2EBH3)
  oxaloacetate + acetyl-CoA + H2O = citrate + CoA + H(+) [RHEA:16845]
Step 2 of 2: aconitate hydratase (EC 4.2.1.3). Genes: BZARG_2882 (G2E8X7), acnA (BZARG_2716, G2EAN9)
  citrate = D-threo-isocitrate [RHEA:10336]

Sub-pathway: succinate from succinyl-CoA (ligase route)
Step 1 of 1: succinate--CoA ligase (ADP-forming) (EC 6.2.1.5); succinate--CoA ligase (GDP-forming) (EC 6.2.1.4). Genes: sucD (BZARG_144, G2E9D3), sucC (BZARG_2410, G2EF37)
  succinate + ATP + CoA = succinyl-CoA + ADP + phosphate [RHEA:17661]
  GTP + succinate + CoA = succinyl-CoA + GDP + phosphate [RHEA:22120]
